amino acid metabolism > synthesis > aspartate family > misc > homoserine > bifunctional aspartate kinase/homoserine dehydrogenase;amino acid metabolism > synthesis > aspartate family > misc
Chlamydomonas reinhardtii, MapMan bin assignment (MapMan 3, JGI v5.5)

Parent bin: amino acid metabolism > synthesis > aspartate family > misc > homoserine > bifunctional aspartate kinase/homoserine dehydrogenase;amino acid metabolism > synthesis > aspartate family
Child terms with annotated genes: amino acid metabolism > synthesis > aspartate family > misc > homoserine > bifunctional aspartate kinase/homoserine dehydrogenase;amino acid metabolism > synthesis > aspartate family > misc > homoserine (2)

amino acid metabolism > synthesis > aspartate family > misc > homoserine > bifunctional aspartate kinase/homoserine dehydrogenase;amino acid metabolism > synthesis > aspartate family > misc > homoserine (2):
CHLRE_18g749447v5 CHLRE_02g109550v5
